Pentose phosphate pathway in Clytia hemisphaerica

Class: Carbohydrate degradation. Proteins placed by automatic annotation (unreviewed entries).

Sub-pathway: D-ribose 5-phosphate from D-ribulose 5-phosphate (non-oxidative stage)
Step 1 of 1: ribose-5-phosphate isomerase (EC 5.3.1.6). Genes: CLYHEMG001172 (A0A7M5ULB6), CLYHEMG011226 (A0A7M5VG51)
  aldehydo-D-ribose 5-phosphate = D-ribulose 5-phosphate [RHEA:14657]

Sub-pathway: D-ribulose 5-phosphate from D-glucose 6-phosphate (oxidative stage)
Step 1 of 3: glucose-6-phosphate dehydrogenase (NADP(+)) (EC 1.1.1.49); glucose-6-phosphate dehydrogenase [NAD(P)(+)] (EC 1.1.1.363). Genes: CLYHEMG015159 (A0A7M5WZW9)
  D-glucose 6-phosphate + NADP(+) = 6-phospho-D-glucono-1,5-lactone + NADPH + H(+) [RHEA:15841]
Step 2 of 3: 6-phosphogluconolactonase (EC 3.1.1.31). Genes: CLYHEMG011750 (A0A7M5UL64)
  6-phospho-D-glucono-1,5-lactone + H2O = 6-phospho-D-gluconate + H(+) [RHEA:12556]
Step 3 of 3: phosphogluconate dehydrogenase (NADP(+)-dependent, decarboxylating) (EC 1.1.1.44). Genes: CLYHEMG010831 (A0A7M5VFE4)
  6-phospho-D-gluconate + NADP(+) = D-ribulose 5-phosphate + CO2 + NADPH [RHEA:10116]
